One subsystem of EMBL GEMs Nocardia asteroides NBRC 15531, a genome-scale metabolic model of Nocardia asteroides NBRC 15531: 7 reactions and 7 genes.
The model file names no subsystems; reactions are grouped by the subsystem or pathway that their identifiers have in BiGG, VMH, KEGG or MetaCyc, so a group may be only a fragment of its pathway.

reaction | equation | compartment | EC | gene rule | PMID
4 Hydroxyphenylpyruvateoxygen oxidoreductase | 3-(4-Hydroxyphenyl)pyruvate + O2 -> CO2 + Homogentisate | cytosol | 1.13.11.27 | hppD | -
Homogentisateoxygen 1 2 oxidoreductase  decyclizing | O2 + Homogentisate -> H+ + 4 Maleylacetoacetate | cytosol | 1.13.11.5 | EL493_RS01365 | -
Maleylacetoacetate isomerase | 4 Maleylacetoacetate -> 4 Fumarylacetoacetate | cytosol | 5.2.1.2 | - | -
Fumarylacetoacetase | H2O + 4 Fumarylacetoacetate -> Acetoacetate + Fumarate + H+ | cytosol | 3.7.1.2 | fahA | -
4 carboxy 2 hydroxymuconate 6 semialdehyde dehydrogenase | H2O + NAD+ + 2-Hydroxy-5-carboxymethylmuconate-Semialdehyde -> 2 H+ + NADH + 5-Carboxymethyl-2-hydroxymuconate | cytosol | 1.2.1.60 | - | -
2-hydroxyhepta-2,4-diene-1,7-dioate isomerase | 2-Hydroxyhepta-2-4-dienedioate <-> 2-Oxohept-3-ene-1,7-dioate | cytosol | - | EL493_RS21135 or EL493_RS26925 | -
2-oxo-hept-3-ene-1,7-dioate hydratase | H2O + 2-Oxohept-3-ene-1,7-dioate -> 2,4-Dihydroxyhept-2-enedioate | cytosol | 4.2.1.- | EL493_RS06070 or EL493_RS04770 | -

Genes: hppD, fahA, EL493_RS01365, EL493_RS21135, EL493_RS26925, EL493_RS06070, EL493_RS04770

Subsystem: Tyrosine metabolism